Pathway: Ubiquinone and other terpenoid-quinone biosynthesis - Zophobihabitans entericus
KEGG pathway orb00130
Organism: Zophobihabitans entericus (Prokaryotes > Bacteria > other Gammaproteobacteria > Zophobihabitans)
Derived from the reference map by orthology, which does not show that the pathway is active here.
Class: Metabolism > Metabolism of cofactors and vitamins

Ubiquinone biosynthesis, O2-independent, prokaryotes, chorismate (+ polyprenyl-PP) => ubiquinol (module M00989, partly present)
Step 1: Chorismate <=> 4-Hydroxybenzoate. Reaction R01302. No gene is listed for this step.
Step 2: 4-Hydroxybenzoate + all-trans-Polyprenyl diphosphate => 4-Hydroxy-3-polyprenylbenzoate. all-trans-Polyprenyl diphosphate + 4-Hydroxybenzoate <=> 4-Hydroxy-3-polyprenylbenzoate + Diphosphate (R05000, EC 2.5.1.39). Catalysed by 4-hydroxybenzoate polyprenyltransferase: ubiA (IPMB12_03245).
Step 3: 4-Hydroxy-3-polyprenylbenzoate => 2-Polyprenylphenol. 2-Polyprenylphenol + CO2 <=> 4-Hydroxy-3-polyprenylbenzoate (R04985, EC 4.1.1.98). Catalysed by 4-hydroxy-3-polyprenylbenzoate decarboxylase: ubiD (IPMB12_02285); flavin prenyltransferase: IPMB12_02430.
Step 4: 2-Polyprenylphenol => 2-Polyprenyl-6-hydroxyphenol. 2-Polyprenylphenol + Prephenate + Acceptor <=> 2-Polyprenyl-6-hydroxyphenol + Phenylpyruvate + CO2 + Reduced acceptor (R13439, EC 1.97.1.15). Catalysed by 2-(all-trans-polyprenyl)phenol 6-hydroxylase (prephenate) UbiU: IPMB12_00390; 2-(all-trans-polyprenyl)phenol 6-hydroxylase (prephenate) UbiV: IPMB12_00395.
Step 5: 2-Polyprenyl-6-hydroxyphenol => 2-Polyprenyl-6-methoxyphenol. 2-Polyprenyl-6-hydroxyphenol + S-Adenosyl-L-methionine <=> 2-Polyprenyl-6-methoxyphenol + S-Adenosyl-L-homocysteine (R08769, EC 2.1.1.222). Catalysed by 2-polyprenyl-6-hydroxyphenyl methylase / 3-demethylubiquinone-9 3-methyltransferase: ubiG (IPMB12_08895).
Step 6: 2-Polyprenyl-6-methoxyphenol => 2-Methoxy-6-all-trans-polyprenyl-1,4-benzoquinol. 2-Polyprenyl-6-methoxyphenol + Prephenate + Acceptor <=> 2-Methoxy-6-all-trans-polyprenyl-1,4-benzoquinol + Phenylpyruvate + CO2 + Reduced acceptor (R13440, EC 1.97.1.15). Catalysed by 2-(all-trans-polyprenyl)phenol 6-hydroxylase (prephenate) UbiU: IPMB12_00390; 2-(all-trans-polyprenyl)phenol 6-hydroxylase (prephenate) UbiV: IPMB12_00395.
Step 7: 2-Methoxy-6-all-trans-polyprenyl-1,4-benzoquinol => 5-Methoxy-2-methyl-3-(all-trans-polyprenyl)benzene-1,4-diol. S-Adenosyl-L-methionine + 2-Methoxy-6-all-trans-polyprenyl-1,4-benzoquinol <=> S-Adenosyl-L-homocysteine + 5-Methoxy-2-methyl-3-(all-trans-polyprenyl)benzene-1,4-diol (R09737, EC 2.1.1.201). Catalysed by demethylmenaquinone methyltransferase / 2-methoxy-6-polyprenyl-1,4-benzoquinol methylase: ubiE (IPMB12_11315).
Step 8: 5-Methoxy-2-methyl-3-(all-trans-polyprenyl)benzene-1,4-diol => 3-Demethylubiquinol. 5-Methoxy-2-methyl-3-(all-trans-polyprenyl)benzene-1,4-diol + Prephenate + Acceptor <=> 3-Demethylubiquinol + Phenylpyruvate + CO2 + Reduced acceptor (R13441, EC 1.97.1.15). Catalysed by 2-(all-trans-polyprenyl)phenol 6-hydroxylase (prephenate) UbiU: IPMB12_00390; 2-(all-trans-polyprenyl)phenol 6-hydroxylase (prephenate) UbiV: IPMB12_00395.
Step 9: 3-Demethylubiquinol => Ubiquinol. S-Adenosyl-L-methionine + 3-Demethylubiquinol <=> S-Adenosyl-L-homocysteine + Ubiquinol (R12657, EC 2.1.1.64). Catalysed by 2-polyprenyl-6-hydroxyphenyl methylase / 3-demethylubiquinone-9 3-methyltransferase: ubiG.

Further reactions
  1,4-Dihydroxy-2-naphthoate + all-trans-Polyprenyl diphosphate => Demethylmenaquinol. all-trans-Polyprenyl diphosphate + 1,4-Dihydroxy-2-naphthoate <=> Demethylmenaquinol + Diphosphate + CO2 (R10757, EC 2.5.1.74). Catalysed by 1,4-dihydroxy-2-naphthoate polyprenyltransferase: IPMB12_03475.
  Demethylmenaquinol => Menaquinol. Demethylmenaquinol + S-Adenosyl-L-methionine <=> Menaquinol + S-Adenosyl-L-homocysteine (R09736, EC 2.1.1.163). Catalysed by demethylmenaquinone methyltransferase / 2-methoxy-6-polyprenyl-1,4-benzoquinol methylase: ubiE.
  2-Polyprenylphenol => 2-Polyprenyl-6-hydroxyphenol. 2-Polyprenylphenol + NADPH + H+ + Oxygen <=> 2-Polyprenyl-6-hydroxyphenol + NADP+ + H2O (R08768, EC 1.14.13.240). Catalysed by 2-polyprenylphenol 6-hydroxylase: IPMB12_00025.
  2-Polyprenyl-6-methoxy-1,4-benzoquinone + S-Adenosyl-L-methionine <=> 2-Polyprenyl-3-methyl-6-methoxy-1,4-benzoquinone + S-Adenosyl-L-homocysteine (R08774). Catalysed by demethylmenaquinone methyltransferase / 2-methoxy-6-polyprenyl-1,4-benzoquinol methylase: ubiE.

Other genes on the map
  IPMB12_08430: SCP2 domain-containing protein [K24843]
